# Cellular respiration > oxidative phosphorylation > cytochrome c oxidase complex > accessory assembly components > component COX15

Organism: Zea mays
Source: MapMan bin assignment (MapMan store resource 537)

Genes assigned to this bin (1):
- LOC100192499 (uncharacterized LOC100192499)

Identifier: 2.4.5.3.3
Parent bin: Cellular respiration > oxidative phosphorylation > cytochrome c oxidase complex > accessory assembly components
